DTTP biosynthesis in Blastococcus aggregatus

Class: Pyrimidine metabolism. Proteins placed by automatic annotation (unreviewed entries).

Member: thymidylate synthase (EC 2.1.1.45). Genes: thyA (SAMN05660748_3206, A0A285VA44)
  dUMP + (6R)-5,10-methylene-5,6,7,8-tetrahydrofolate = 7,8-dihydrofolate + dTMP [RHEA:12104]
Member: thymidylate synthase (FAD) (EC 2.1.1.148). Genes: thyX (SAMN05660748_3207, A0A285V8Q6)
  dUMP + (6R)-5,10-methylene-5,6,7,8-tetrahydrofolate + NADPH + H(+) = dTMP + (6S)-5,6,7,8-tetrahydrofolate + NADP(+) [RHEA:29043]
